Organism: Anaerotalea alkaliphila. Proteins placed by automatic annotation (unreviewed entries).

Sub-pathway: L-cysteine from L-serine
Step 1 of 2: serine O-acetyltransferase (EC 2.3.1.30). Genes: cysE (GXN74_10670, A0A7X5KNN4)
  L-serine + acetyl-CoA = O-acetyl-L-serine + CoA [RHEA:24560]
Step 2 of 2: cysteine synthase (EC 2.5.1.47). Genes: cysK (GXN74_13540, A0A7X5KN93)
  O-acetyl-L-serine + hydrogen sulfide = L-cysteine + acetate [RHEA:14829]

Pathway: L-cysteine biosynthesis (amino-acid biosynthesis) in Anaerotalea alkaliphila.
